Tricarboxylic acid cycle in Alteraurantiacibacter aestuarii

Class: Carbohydrate metabolism. Proteins placed by automatic annotation (unreviewed entries).

Sub-pathway: isocitrate from oxaloacetate
Step 2 of 2: aconitate hydratase (EC 4.2.1.3); 2-methylisocitrate dehydratase (EC 4.2.1.99). Genes: acnA (GRI32_10395, A0A844ZQ12)
  citrate = D-threo-isocitrate [RHEA:10336]
  (2S,3R)-3-hydroxybutane-1,2,3-tricarboxylate = 2-methyl-cis-aconitate + H2O [RHEA:17941]

Sub-pathway: succinate from succinyl-CoA (ligase route)
Step 1 of 1: succinate--CoA ligase (ADP-forming) (EC 6.2.1.5); succinate--CoA ligase (GDP-forming) (EC 6.2.1.4). Genes: sucD (GRI32_03440, A0A844ZLS1)
  succinate + ATP + CoA = succinyl-CoA + ADP + phosphate [RHEA:17661]
  GTP + succinate + CoA = succinyl-CoA + GDP + phosphate [RHEA:22120]
Step 1 of 1: succinate--CoA ligase (ADP-forming) (EC 6.2.1.5); succinate--CoA ligase (GDP-forming) (EC 6.2.1.4); malate--CoA ligase (EC 6.2.1.9). Genes: sucC (GRI32_07920, A0A844ZPD3)
  succinate + ATP + CoA = succinyl-CoA + ADP + phosphate [RHEA:17661]
  GTP + succinate + CoA = succinyl-CoA + GDP + phosphate [RHEA:22120]
  (S)-malate + ATP + CoA = (S)-malyl-CoA + ADP + phosphate [RHEA:26193]

Sub-pathway: fumarate from succinate (eukaryal route)
Step 1 of 1: succinate dehydrogenase (EC 1.3.5.1). Genes: GRI32_02620 (A0A844ZIJ8)
  a quinone + succinate = fumarate + a quinol [RHEA:40523]

Not placed at a step:
Other members. Genes: sdhD (GRI32_02625, A0A844ZKF8), GRI32_06985 (A0A844ZME2)
